Chromatin organisation > DNA homeostasis > DNA endonuclease (ENDO)
Beta vulgaris subsp. vulgaris, MapMan bin assignment (MapMan store resource 534)

Identifier: 12.6.2
Parent bin: Chromatin organisation > DNA homeostasis

Genes assigned to this bin (3):
- bv7_167170_expz
- bv8_199650_kgue
- bv8_199660_nhpk
